Folate Metabolism in Alkalibacterium subtropicum DSM 23664
Subsystem of EMBL GEMs Alkalibacterium subtropicum DSM 23664, a genome-scale metabolic model of Alkalibacterium subtropicum DSM 23664. It holds 10 reactions and 9 genes.
The model file names no subsystems; reactions are grouped by the subsystem or pathway that their identifiers have in BiGG, VMH, KEGG or MetaCyc, so a group may be only a fragment of its pathway.

1. Dihydrofolate reductase
   7,8-Dihydrofolate + NADP+ <=> NADPH + Folate  (cytosol)
   Genes: WP_091531312.1

2. Formate-tetrahydrofolate ligase, EC 6.3.4.3
   ATP + Formate + 5,6,7,8-Tetrahydrofolate => 10-Formyltetrahydrofolate + ADP + Phosphate  (cytosol)
   Genes: WP_091531823.1 or WP_091531827.1

3. Methenyltetrahydrofolate cyclohydrolase, EC 3.5.4.9
   H2O + 5,10-Methenyltetrahydrofolate <=> 10-Formyltetrahydrofolate + H+  (cytosol)
   Genes: WP_091531825.1 or WP_091531827.1

4. Glycolaldehyde dehydrogenase, EC 1.2.1.21
   Glycolaldehyde + H2O + NAD+ => Glycolate + 2 H+ + NADH  (cytosol)
   Genes: WP_091531721.1 or WP_091531903.1

5. Glycine Cleavage System, EC 2.1.2.10
   Glycine + NAD+ + 5,6,7,8-Tetrahydrofolate => CO2 + 5,10-Methylenetetrahydrofolate + NADH + Ammonium  (cytosol)
   Genes: WP_091528986.1

6. Methylenetetrahydrofolate dehydrogenase (NADP), EC 1.5.1.5
   5,10-Methylenetetrahydrofolate + NADP+ <=> 5,10-Methenyltetrahydrofolate + NADPH  (cytosol)
   Genes: WP_091531827.1

7. Tetrahydrofolate aminomethyltransferase, EC 2.1.2.10
   H2O + 5,10-Methenyltetrahydrofolate => 5-Formyltetrahydrofolate + H+  (cytosol)
   Genes: WP_091531252.1

8. Aminomethyltransferase, EC 2.1.2.10
   5-Formyltetrahydrofolate + H+ => H2O + 5,10-Methenyltetrahydrofolate  (cytosol)
   Genes: WP_091531830.1

9. 5 formethyltetrahydrofolate cyclo ligase, EC 6.3.3.2
   5-Formyltetrahydrofolate + ATP => ADP + 5,10-Methenyltetrahydrofolate + Phosphate  (cytosol)
   Genes: WP_091531830.1

10. Methylenetetrahydrofolate dehydrogenase  NAD, EC 1.5.1.15
   5,10-Methylenetetrahydrofolate + NAD+ => 5,10-Methenyltetrahydrofolate + NADH  (cytosol)
   Genes: WP_091531827.1

Genes: WP_091531312.1, WP_091531830.1, WP_091531823.1, WP_091531827.1, WP_091531721.1, WP_091531903.1, WP_091528986.1, WP_091531825.1, WP_091531252.1